Organism: Prunus persica
Source: PpersicaCyc enzyme list, placed on PMN pathways by enzyme name (computationally predicted pathway/genome database)

Reactions in order:
1. prenyl diphosphate + 3-methylbut-3-en-1-yl diphosphate => geranyl diphosphate + diphosphate (EC 2.5.1.1)
   enzyme: geranyl diphosphate synthase, encoded by Prupe.4G002700, Prupe.4G085300

Genes (2): Prupe.4G002700, Prupe.4G085300

Pathway name: geranyl diphosphate biosynthesis

Identifier: PWY-5122
Synonyms: GPP biosynthesis
Pathway class: All-trans Polyprenyl Diphosphate Biosynthesis
Linked pathways: 3-methylbut-3-en-1-yl diphosphate -> methylerythritol phosphate pathway I
Evidence in the reference record: experimental

Summary (from the reference record of this pathway):
General Information: geranyl diphosphate (geranyl pyrophosphate, GPP) is the universal precursor of several classes of compounds, including the monoterpenes, a diverse group of compounds crucial for numerous biological roles. In plants monoterpenes are involved in defence against herbivores and pathogens, allelopathic interactions and pollination. Monoterpenes are also amongst the most important constituents of flavorings and fragrances for human consumption and can serve as therapeutic agents in human medicine (for review see [PMID 11069698]). GPP is produced by geranyl pyrophosphate synthases which catalyze the condensation of 3-methylbut-3-en-1-yl diphosphate (isopentenyl pyrophosphate, IPP) with prenyl diphosphate (dimethylallyl pyrophosphate, DMAPP) following a head-to-tail mechanism. In plants GPP is synthesized in plastids; IPP and DMAPP originate from the methylerythritol phosphate pathway I.
